Purine biosynthesis in Catenulispora acidiphila DSM 44928

Genome GCF_000024025.1 (Actinomycetota); 17 of 20 orthologous groups present.

- PurF, Glutamine phosphoribosylpyrophosphate amidotransferase (COG0034; EC 2.4.2.14): CACI_RS01470 (WP_012784544.1, 505 aa)
- PurD, Phosphoribosylamine-glycine ligase (COG0151; EC 6.3.4.13): CACI_RS01385 (WP_012784527.1, 417 aa)
- PurN, Folate-dependent phosphoribosylglycinamide formyltransferase (COG0299; EC 2.1.2.2): CACI_RS39425 (WP_223297380.1, 227 aa)
- PurU, Formyltetrahydrofolate hydrolase (COG0788; EC 3.5.1.10): CACI_RS43185 (WP_223297411.1, 291 aa)
- PurL1, Phosphoribosylformylglycinamidine (FGAM) synthase, synthetase domain (COG0046; EC 6.3.5.3): CACI_RS01445 (WP_012784539.1, 787 aa)
- PurL2, Phosphoribosylformylglycinamidine (FGAM) synthase, glutamine amidotransferase domain (COG0047; EC 6.3.5.3): CACI_RS01440 (WP_012784538.1, 228 aa)
- PurS, Phosphoribosylformylglycinamidine (FGAM) synthase, PurS subunit (COG1828; EC 6.3.5.3): CACI_RS01435 (WP_012784537.1, 88 aa)
- PurM, Phosphoribosylaminoimidazole (AIR) synthetase (COG0150; EC 6.3.3.1): CACI_RS01475 (WP_012784545.1, 361 aa)
- PurK, Phosphoribosylaminoimidazole carboxylase (NCAIR synthetase) (COG0026; EC 6.3.4.18): CACI_RS04145 (WP_083795517.1, 382 aa)
- PurE, Phosphoribosylcarboxyaminoimidazole (NCAIR) mutase (COG0041; EC 5.4.99.18): CACI_RS04150 (WP_012785069.1, 173 aa)
- PurC, Phosphoribosylaminoimidazole-succinocarboxamide (SAICAR) synthase (COG0152; EC 6.3.2.6): CACI_RS01430 (WP_223297426.1, 295 aa)
- PurB, Adenylosuccinate lyase (COG0015; EC 4.3.2.2): CACI_RS01405 (WP_012784531.1, 436 aa), CACI_RS24180 (WP_015793477.1, 568 aa)
- PurH, Phosphoribosylaminoimidazolecarboxamide formyltransferase (AICAR transformylase) (COG0138; EC 2.1.2.3): CACI_RS39420 (WP_015796528.1, 528 aa)
- PurA, Adenylosuccinate synthase (COG0104; EC 6.3.4.4): CACI_RS01345 (WP_012784519.1, 427 aa), CACI_RS02475 (WP_012784743.1, 550 aa), CACI_RS34915 (WP_015795609.1, 450 aa)
- GuaB, IMP dehydrogenase/GMP reductase (COG0516; EC 1.1.1.205): CACI_RS05015 (WP_012785234.1, 498 aa), CACI_RS05020 (WP_012785235.1, 369 aa), CACI_RS10955 (WP_012786414.1, 487 aa)
- GuaA1, GMP synthase, glutamine amidotransferase domain (COG0518; EC 6.3.5.2): CACI_RS07500 (WP_012785721.1, 523 aa)
- GuaA2, GMP synthase, PP-ATPase domain/subunit (COG0519; EC 6.3.5.2): CACI_RS07500 (WP_012785721.1, 523 aa)
Not found in this genome: PurT (COG0027), PurP (COG1759), PurO (COG3363)
